MapMan bin: Vesicle trafficking > post-Golgi trafficking > clathrin coated vesicle (CCV) machinery > AP-3 cargo adaptor complex > small subunit sigma (AP3S)
Species: Saccharum spontaneum
Database: MapMan bin assignment (PLAZA 5.0)
Identifier: 22.3.1.4.4
Parent bin: Vesicle trafficking > post-Golgi trafficking > clathrin coated vesicle (CCV) machinery > AP-3 cargo adaptor complex

Genes assigned to this bin (3):
- Sspon.04G0016770-1A
- Sspon.01G0036680-1B
- Sspon.01G0036680-2D
